EMBL GEMs Desulfococcus multivorans DSM 2059: Cysteine Metabolism
Organism: Desulfococcus multivorans DSM 2059
8 reactions and 11 genes.
The model file names no subsystems; reactions are grouped by the subsystem or pathway that their identifiers have in BiGG, VMH, KEGG or MetaCyc, so a group may be only a fragment of its pathway.

reaction | equation | compartment | EC | gene rule | PMID
AMPTASECG: Alanyl aminopeptidase (cys-gly) | Cys-Gly + H2O → L-Cysteine + Glycine | cytosol | 3.4.13.18 | WP_020877002.1 or WP_040415041.1 | -
CYSDS: Cysteine Desulfhydrase | L-Cysteine + H2O → Hydrogen sulfide + Ammonium + Pyruvate | cytosol | 4.4.1.8 | WP_020878342.1 | -
CYSS: Cysteine synthase | O-Acetyl-L-serine + Hydrogen sulfide → Acetate + L-Cysteine + H+ | cytosol | 2.5.1.65 | WP_020875773.1 | -
SADT2: Sulfate adenyltransferase | ATP + GTP + H2O + Sulfate → Adenosine 5'-phosphosulfate + GDP + Phosphate + Diphosphate | cytosol | 2.7.7.4 | WP_070962341.1 | -
ADSK: Adenylyl-sulfate kinase | Adenosine 5'-phosphosulfate + ATP → ADP + H+ + 3'-Phosphoadenylyl sulfate | cytosol | 2.7.1.25 | WP_020877896.1 | -
PAPSR: Phosphoadenylyl-sulfate reductase (thioredoxin) | 3'-Phosphoadenylyl sulfate + Reduced thioredoxin → 2 H+ + Adenosine 3',5'-bisphosphate + Sulfite + Oxidized thioredoxin | cytosol | 1.8.4.8 | WP_020875714.1 or WP_020875987.1 or WP_020878636.1 | -
BPNT: 3',5'-bisphosphate nucleotidase | H2O + Adenosine 3',5'-bisphosphate → AMP + Phosphate | cytosol | 3.1.3.7 | WP_020878318.1 | -
SERAT: Serine O-acetyltransferase | Acetyl-CoA + L-Serine ⇌ O-Acetyl-L-serine + CoA | cytosol | 2.3.1.30 | WP_020875772.1 | -